Histidine biosynthesis in Acidisarcina polymorpha SBC82

Genome GCF_003330725.1 (Acidobacteriota); 10 of 11 orthologous groups present.

- PrsA, Phosphoribosylpyrophosphate synthetase (COG0462; EC 2.7.6.1): ACPOL_RS07715 (WP_114210692.1, 341 aa)
- HisG, ATP phosphoribosyltransferase (COG0040; EC 2.4.2.17): ACPOL_RS27945 (WP_114209986.1, 291 aa)
- HisI1, Phosphoribosyl-AMP cyclohydrolase (COG0139; EC 3.5.4.19): ACPOL_RS27950 (WP_114209990.1, 125 aa)
- HisA, Phosphoribosylformimino-5-aminoimidazole carboxamide ribonucleotide (ProFAR) isomerase (COG0106; EC 5.3.1.16): ACPOL_RS27915 (WP_114209970.1, 233 aa)
- HisF, Imidazole glycerol-phosphate, synthase subunit (COG0107; EC 4.3.2.10): ACPOL_RS27920 (WP_114209972.1, 259 aa)
- HisH, Imidazole glycerol-phosphate synthase, glutamine amidotransferase subunit (COG0118; EC 4.3.2.10): ACPOL_RS27925 (WP_114209975.1, 203 aa)
- HisB2, Imidazole glycerol-phosphate dehydratase (COG0131; EC 4.2.1.19): ACPOL_RS27930 (WP_114209978.1, 210 aa)
- HisB1/GmhB, Histidinol phosphatase, HAD superfamily (COG0241; EC 3.1.3.15): ACPOL_RS11410 (WP_161557301.1, 204 aa), ACPOL_RS18830 (WP_114208417.1, 203 aa)
- HIS2, Histidinol phosphatase, PHP family (COG1387; EC 3.1.3.15): ACPOL_RS01720 (WP_114205525.1, 611 aa)
- HisD, Histidinol dehydrogenase (COG0141; EC 1.1.1.23): ACPOL_RS27940 (WP_114209984.1, 433 aa)
Not found in this genome: HisI2 (COG0140)
